Organism: Homo sapiens

Predicted complexes listed under this subunit:
1. [this subunit], FAM117B, GLCCI1 [hu.MAP3]

Subunit: KANK1